Pathway: Protein export - Porphyromonas somerae
KEGG pathway psoe03060
Organism: Porphyromonas somerae (Prokaryotes > Bacteria > Bacteroidota > Porphyromonas)
Genes are placed on KEGG's reference pathway by orthology. The organism may not use every step.
Class: Genetic Information Processing > Folding, sorting and degradation

Genes:
secY (CE91St14_21580): protein translocase subunit SecY [K03076]
CE91St14_21230: hypothetical protein [K03073]
CE91St14_14420: preprotein translocase subunit SecG [K03075]
CE91St14_00020: protein translocase subunit SecDF [K12257]
YajC (CE91St14_10910): preprotein translocase subunit YajC [K03210]
yidC (CE91St14_12360): membrane protein insertase YidC [K03217]
secA (CE91St14_14120): protein translocase subunit SecA [K03070; EC 7.4.2.8]
ffh (CE91St14_05050): signal recognition particle protein [K03106; EC 3.6.5.4]
ftsY (CE91St14_11410): signal recognition particle receptor FtsY [K03110]
CE91St14_09080: signal peptidase I [K03100; EC 3.4.21.89]
lspA (CE91St14_10570): lipoprotein signal peptidase [K03101; EC 3.4.23.36]
CE91St14_07360: hypothetical protein [K13280; EC 3.4.21.89]
